A KEGG organism pathway
Organism: Mycoplasmopsis gallinacea (Prokaryotes > Bacteria > Mycoplasmatota > Mycoplasmopsis)
The steps and any description are KEGG's general ones. This genome's genes are matched to them by orthology.
Only part of this genome's gene assignments is listed here.

## Reactions
- Sucrose => D-Glucose + D-Fructose. Sucrose + H2O <=> D-Fructose + D-Glucose (R00801, EC 3.2.1.26). Catalysed by beta-fructofuranosidase: VO56_00470.
- Raffinose => Melibiose. Raffinose + H2O <=> Melibiose + D-Fructose (R02410, EC 3.2.1.26). Catalysed by beta-fructofuranosidase: VO56_00470.
- Stachyose => D-Gal alpha 1->6D-Gal alpha 1->6D-Glucose. Stachyose + H2O <=> D-Gal alpha 1->6D-Gal alpha 1->6D-Glucose + D-Fructose (R03635, EC 3.2.1.26). Catalysed by beta-fructofuranosidase: VO56_00470.

Name of this pathway: Galactose metabolism - Mycoplasmopsis gallinacea
KEGG pathway mgb00052
Class: Metabolism > Carbohydrate metabolism
